Tetrahydrofolate interconversion in Alishewanella agri BL06

Class: One-carbon metabolism. Proteins placed by automatic annotation (unreviewed entries).

Member: glycine hydroxymethyltransferase (EC 2.1.2.1). Genes: glyA (AGRI_06292, I9DU93)
  (6R)-5,10-methylene-5,6,7,8-tetrahydrofolate + glycine + H2O = (6S)-5,6,7,8-tetrahydrofolate + L-serine [RHEA:15481]
Member: methenyltetrahydrofolate cyclohydrolase (EC 3.5.4.9); methylenetetrahydrofolate dehydrogenase (NADP(+)) (EC 1.5.1.5). Genes: folD (AGRI_06502, I9P461)
  (6R)-5,10-methenyltetrahydrofolate + H2O = (6R)-10-formyltetrahydrofolate + H(+) [RHEA:23700]
  (6R)-5,10-methylene-5,6,7,8-tetrahydrofolate + NADP(+) = (6R)-5,10-methenyltetrahydrofolate + NADPH [RHEA:22812]
